Organism: Halobellus ramosii DSM 26177, genome GCF_024498335.1 (Euryarchaeota); 10 of 16 orthologous groups of one pathway present.

- GltA, Citrate synthase (COG0372; EC 2.3.3.16): NO362_RS05400 (WP_256546402.1, 379 aa)
  oxaloacetate + acetyl-CoA + H2O = citrate + CoA + H(+)
- AcnA, Aconitase A (COG1048; EC 4.2.1.3): NO362_RS01715 (WP_256545887.1, 658 aa)
  citrate = D-threo-isocitrate
- Icd, Isocitrate dehydrogenase (COG0538; EC 1.1.1.42): NO362_RS01045 (WP_256289204.1, 420 aa)
  D-threo-isocitrate + NADP(+) = 2-oxoglutarate + CO2 + NADPH
- LeuB, Isocitrate dehydrogenase (COG0473; EC 1.1.1.42): NO362_RS12720 (WP_121569461.1, 326 aa)
  D-threo-isocitrate + NADP(+) = 2-oxoglutarate + CO2 + NADPH
- SucD, Succinyl-CoA synthetase, alpha subunit (COG0074; EC 6.2.1.5): NO362_RS00035 (WP_256545651.1, 289 aa)
  succinate + ATP + CoA = succinyl-CoA + ADP + phosphate
- SucC, Succinyl-CoA synthetase, beta subunit (COG0045; EC 6.2.1.5): NO362_RS00040 (WP_256545652.1, 381 aa)
  succinate + ATP + CoA = succinyl-CoA + ADP + phosphate
- SdhA, Succinate dehydrogenase, flavoprotein subunit (COG1053; EC 1.3.5.1): NO362_RS12790 (WP_256545570.1, 614 aa)
  a quinone + succinate = fumarate + a quinol
- SdhB/FrdB, Succinate dehydrogenase, Fe-S protein subunit (COG0479; EC 1.3.5.1): NO362_RS12795 (WP_256288955.1, 296 aa)
  a quinone + succinate = fumarate + a quinol
- FumC, Fumarase hydratase, class II (COG0114; EC 4.2.1.2): NO362_RS09720 (WP_256290421.1, 469 aa)
  (S)-malate = fumarate + H2O
- Mdh, Malate dehydrogenase (COG0039; EC 1.1.1.37): NO362_RS03165 (WP_256546085.1, 304 aa), NO362_RS09925 (WP_256545109.1, 327 aa)
  (S)-malate + NAD(+) = oxaloacetate + NADH + H(+)
Not found in this genome: AcnB (COG1049), IcdM (COG2838), SucA (COG0567), TtdA (COG1951), FumA (COG1838), AllD (COG2055)

Pathway or system: TCA cycle.
